Organism: Pseudoalteromonas luteoviolacea DSM 6061. Proteins placed by automatic annotation (unreviewed entries).

Sub-pathway: thiamine phosphate from 4-amino-2-methyl-5-diphosphomethylpyrimidine and 4-methyl-5-(2-phosphoethyl)-thiazole
Step 1 of 1: thiamine phosphate synthase (EC 2.5.1.3). Genes: thiE (N475_23775, A0A166V0D3)
  4-methyl-5-(2-phosphooxyethyl)-thiazole + 4-amino-2-methyl-5-(diphosphooxymethyl)pyrimidine + H(+) = thiamine phosphate + diphosphate [RHEA:22328]
  2-(2-carboxy-4-methylthiazol-5-yl)ethyl phosphate + 4-amino-2-methyl-5-(diphosphooxymethyl)pyrimidine + 2 H(+) = thiamine phosphate + CO2 + diphosphate [RHEA:47848]
  2-[(2R,5Z)-2-carboxy-4-methylthiazol-5(2H)-ylidene]ethyl phosphate + 4-amino-2-methyl-5-(diphosphooxymethyl)pyrimidine + 2 H(+) = thiamine phosphate + CO2 + diphosphate [RHEA:47844]

Sub-pathway: thiamine diphosphate from thiamine phosphate
Step 1 of 1: thiamine-phosphate kinase (EC 2.7.4.16). Genes: thiL (N475_10110, A0A166YIY8)
  thiamine phosphate + ATP = thiamine diphosphate + ADP [RHEA:15913]

Not placed at a step:
Member: tRNA uracil 4-sulfurtransferase (EC 2.8.1.4). Genes: thiI (N475_11865, A0A166XK77)
  [ThiI sulfur-carrier protein]-S-sulfanyl-L-cysteine + a uridine in tRNA + 2 reduced [2Fe-2S]-[ferredoxin] + ATP + H(+) = [ThiI sulfur-carrier protein]-L-cysteine + a 4-thiouridine in tRNA + 2 oxidized [2Fe-2S]-[ferredoxin] + AMP + diphosphate [RHEA:24176]
  [ThiS sulfur-carrier protein]-C-terminal Gly-Gly-AMP + S-sulfanyl-L-cysteinyl-[cysteine desulfurase] + AH2 = [ThiS sulfur-carrier protein]-C-terminal-Gly-aminoethanethioate + L-cysteinyl-[cysteine desulfurase] + A + AMP + 2 H(+) [RHEA:43340]
Member: phosphomethylpyrimidine synthase (EC 4.1.99.17). Genes: thiC (N475_23755, A0A166V083)
  5-amino-1-(5-phospho-beta-D-ribosyl)imidazole + S-adenosyl-L-methionine = 4-amino-2-methyl-5-(phosphooxymethyl)pyrimidine + CO + 5'-deoxyadenosine + formate + L-methionine + 3 H(+) [RHEA:24840]
Member: thiazole synthase (EC 2.8.1.10). Genes: thiG (N475_23770, A0A166V0C4)
  [ThiS sulfur-carrier protein]-C-terminal-Gly-aminoethanethioate + 2-iminoacetate + 1-deoxy-D-xylulose 5-phosphate = [ThiS sulfur-carrier protein]-C-terminal Gly-Gly + 2-[(2R,5Z)-2-carboxy-4-methylthiazol-5(2H)-ylidene]ethyl phosphate + 2 H2O + H(+) [RHEA:26297]

Pathway: thiamine diphosphate biosynthesis (cofactor biosynthesis) in Pseudoalteromonas luteoviolacea DSM 6061.
